Regulon: Carubv10018526m.g targets
Species: Capsella rubella
Database: PlantRegMap
Method: promoter scan with the factor's binding motif, no further support

Genes with the motif in their promoter (133):
Carubv10000460m.g, Carubv10000543m.g, Carubv10001285m.g, Carubv10001359m.g, Carubv10001491m.g, Carubv10001505m.g, Carubv10001555m.g, Carubv10002061m.g, Carubv10002248m.g, Carubv10002408m.g, Carubv10002622m.g, Carubv10002852m.g, Carubv10003344m.g, Carubv10003577m.g, Carubv10003645m.g, Carubv10004011m.g, Carubv10004239m.g, Carubv10004648m.g, Carubv10004702m.g, Carubv10004776m.g, Carubv10004869m.g, Carubv10005419m.g, Carubv10005993m.g, Carubv10006274m.g, Carubv10006379m.g,
Carubv10006892m.g, Carubv10007156m.g, Carubv10007180m.g, Carubv10007266m.g, Carubv10007335m.g, Carubv10007347m.g, Carubv10007371m.g, Carubv10007550m.g, Carubv10008179m.g, Carubv10008257m.g, Carubv10008291m.g, Carubv10008376m.g, Carubv10008695m.g, Carubv10008716m.g, Carubv10008925m.g, Carubv10009003m.g, Carubv10009816m.g, Carubv10010416m.g, Carubv10010517m.g, Carubv10010563m.g, Carubv10010891m.g, Carubv10011081m.g, Carubv10011186m.g, Carubv10011229m.g, Carubv10011622m.g,
Carubv10011623m.g, Carubv10011795m.g, Carubv10011829m.g, Carubv10011892m.g, Carubv10012079m.g, Carubv10012278m.g, Carubv10012689m.g, Carubv10012962m.g, Carubv10013065m.g, Carubv10013141m.g, Carubv10013275m.g, Carubv10013430m.g, Carubv10013459m.g, Carubv10013572m.g, Carubv10013637m.g, Carubv10013664m.g, Carubv10013741m.g, Carubv10013895m.g, Carubv10014840m.g, Carubv10015066m.g, Carubv10015211m.g, Carubv10015379m.g, Carubv10015592m.g, Carubv10015724m.g, Carubv10016233m.g,
Carubv10016414m.g, Carubv10016475m.g, Carubv10016480m.g, Carubv10017239m.g, Carubv10017407m.g, Carubv10017530m.g, Carubv10017575m.g, Carubv10018030m.g, Carubv10018252m.g, Carubv10018365m.g, Carubv10018695m.g, Carubv10018828m.g, Carubv10018914m.g, Carubv10019121m.g, Carubv10019256m.g, Carubv10019565m.g, Carubv10019609m.g, Carubv10020144m.g, Carubv10020267m.g, Carubv10020772m.g, Carubv10020842m.g, Carubv10020848m.g, Carubv10021180m.g, Carubv10021579m.g, Carubv10021741m.g,
Carubv10021888m.g, Carubv10021983m.g, Carubv10022088m.g, Carubv10022247m.g, Carubv10022620m.g, Carubv10022829m.g, Carubv10023598m.g, Carubv10023908m.g, Carubv10024291m.g, Carubv10024982m.g, Carubv10025043m.g, Carubv10025240m.g, Carubv10025713m.g, Carubv10025955m.g, Carubv10026060m.g, Carubv10026297m.g, Carubv10026366m.g, Carubv10026392m.g, Carubv10026475m.g, Carubv10026490m.g, Carubv10026542m.g, Carubv10026767m.g, Carubv10026803m.g, Carubv10027328m.g, Carubv10027384m.g,
Carubv10027669m.g, Carubv10027686m.g, Carubv10027992m.g, Carubv10028122m.g, Carubv10028206m.g, Carubv10028303m.g, Carubv10028544m.g, Carubv10028641m.g
